Ubiquinone biosynthesis in Bordetella genomosp. 8

Class: Cofactor biosynthesis. Proteins placed by automatic annotation (unreviewed entries).

Member: chorismate lyase (EC 4.1.3.40). Genes: ubiC (CAL12_15870, A0A1W6YNL0)
  chorismate = 4-hydroxybenzoate + pyruvate [RHEA:16505]
Member: 4-hydroxybenzoate polyprenyltransferase (EC 2.5.1.39). Genes: ubiA (CAL12_27105, A0A1W6YSP5)
  all-trans-octaprenyl diphosphate + 4-hydroxybenzoate = 4-hydroxy-3-(all-trans-octaprenyl)benzoate + diphosphate [RHEA:27782]
Member: 2-methoxy-6-polyprenyl-1,4-benzoquinol methylase (EC 2.1.1.201); demethylmenaquinone methyltransferase (EC 2.1.1.163). Genes: ubiE (CAL12_25595, A0A1W6YS81)
  a 2-methoxy-6-(all-trans-polyprenyl)benzene-1,4-diol + S-adenosyl-L-methionine = a 5-methoxy-2-methyl-3-(all-trans-polyprenyl)benzene-1,4-diol + S-adenosyl-L-homocysteine + H(+) [RHEA:28286]
  a 2-demethylmenaquinol + S-adenosyl-L-methionine = a menaquinol + S-adenosyl-L-homocysteine + H(+) [RHEA:42640]
Member: 4-hydroxy-3-polyprenylbenzoate decarboxylase (EC 4.1.1.98). Genes: ubiD (CAL12_04975, A0A1W6YGK1)
  a 4-hydroxy-3-(all-trans-polyprenyl)benzoate + H(+) = a 2-(all-trans-polyprenyl)phenol + CO2 [RHEA:41680]
Member: 3-demethylubiquinol 3-O-methyltransferase (EC 2.1.1.64); 2-polyprenyl-6-hydroxyphenol methylase (EC 2.1.1.222). Genes: ubiG (CAL12_18960, A0A1W6YQ52)
  a 3-demethylubiquinol + S-adenosyl-L-methionine = a ubiquinol + S-adenosyl-L-homocysteine + H(+) [RHEA:44380]
  a 3-(all-trans-polyprenyl)benzene-1,2-diol + S-adenosyl-L-methionine = a 2-methoxy-6-(all-trans-polyprenyl)phenol + S-adenosyl-L-homocysteine + H(+) [RHEA:31411]
Member: 3-demethoxyubiquinol 3-hydroxylase (EC 1.14.99.60). Genes: coq7 (CAL12_02695, A0A1W6YFM8)
  a 5-methoxy-2-methyl-3-(all-trans-polyprenyl)benzene-1,4-diol + AH2 + O2 = a 3-demethylubiquinol + A + H2O [RHEA:50908]
Other members. Genes: CAL12_05605 (A0A1W6YH44), ubiK (CAL12_09875, A0A1W6YJB0), ubiJ (CAL12_25585, A0A1W6YRY8), CAL12_26080 (A0A1W6YS70), CAL12_25580 (A0A1W6YS76)
